Organism: Anoxybacter fermentans. Proteins placed by automatic annotation (unreviewed entries).

Sub-pathway: D-ribose 5-phosphate from beta-D-ribopyranose
Step 1 of 2: D-ribose pyranase (EC 5.4.99.62). Genes: rbsD (BBF96_10360, A0A3Q9HQW5)
  beta-D-ribopyranose = beta-D-ribofuranose [RHEA:25432]
Step 2 of 2: ribokinase (EC 2.7.1.15). Genes: rbsK (BBF96_10365, A0A3Q9HR29)
  D-ribose + ATP = D-ribose 5-phosphate + ADP + H(+) [RHEA:13697]

Pathway: D-ribose degradation (carbohydrate metabolism) in Anoxybacter fermentans.
